Vitamins and Cofactor Biosynthesis in Mycobacterium franklinii CV002
Subsystem of EMBL GEMs Mycobacterium franklinii CV002, a genome-scale metabolic model of Mycobacterium franklinii CV002. It holds 6 reactions and 4 genes.
The model file names no subsystems; reactions are grouped by the subsystem or pathway that their identifiers have in BiGG, VMH, KEGG or MetaCyc, so a group may be only a fragment of its pathway.

- CoA + H2O → 2 H+ + Pantetheine 4'-phosphate + Adenosine 3',5'-bisphosphate in the cytosol. Acyl Carrier Protein Synthase (EC 3.6.1.-), encoded by BKG76_RS08930 [WP_070937339_1].
- 4-Amino-5-hydroxymethyl-2-methylpyrimidine + CTP → 4-Amino-2-methyl-5-phosphomethylpyrimidine + CDP + H+ in the cytosol. Hydroxymethylpyrimidine kinase (CTP), encoded by WP_078333438.1.
- 4-Amino-5-hydroxymethyl-2-methylpyrimidine + UTP → 4-Amino-2-methyl-5-phosphomethylpyrimidine + H+ + UDP in the cytosol. Hydroxymethylpyrimidine kinase (UTP), encoded by WP_078333438.1.
- 4-Amino-5-hydroxymethyl-2-methylpyrimidine + GTP → 4-Amino-2-methyl-5-phosphomethylpyrimidine + GDP + H+ in the cytosol. Hydroxymethylpyrimidine kinase (GTP), encoded by WP_078333438.1.
- 2-C-methyl-D-erythritol 2,4-cyclodiphosphate + H+ + Ferredoxin (reduced form 4:2) → 1-hydroxy-2-methyl-2-(E)-butenyl 4-diphosphate + H2O + Ferredoxin (oxidized form 4:2) in the cytosol. 2C-methyl-D-erythritol 2,4 cyclodiphosphate dehydratase, encoded by WP_078334520.1.
- D-4'-Phosphopantothenate + CTP + L-Cysteine → N-((R)-4-Phosphopantothenoyl)-L-cysteine + CDP + H+ + Phosphate in the cytosol. Phosphopantothenate-cysteine ligase (EC 6.3.2.5), encoded by WP_078277915.1.